Organism: Oropetium thomaeum
Source: PlantRegMap
Method: promoter scan with the factor's binding motif, no further support

Genes with the motif in their promoter (109):
Oropetium_20150105_00264, Oropetium_20150105_00483, Oropetium_20150105_00642, Oropetium_20150105_00838, Oropetium_20150105_01867, Oropetium_20150105_02366, Oropetium_20150105_02442, Oropetium_20150105_02556, Oropetium_20150105_02595, Oropetium_20150105_02688, Oropetium_20150105_03205, Oropetium_20150105_03337, Oropetium_20150105_03538, Oropetium_20150105_04012, Oropetium_20150105_04137, Oropetium_20150105_04217, Oropetium_20150105_04405, Oropetium_20150105_04901, Oropetium_20150105_05334, Oropetium_20150105_05706, Oropetium_20150105_06222, Oropetium_20150105_06338, Oropetium_20150105_06339, Oropetium_20150105_06558, Oropetium_20150105_07503,
Oropetium_20150105_08134, Oropetium_20150105_08259, Oropetium_20150105_08282, Oropetium_20150105_08643, Oropetium_20150105_08674, Oropetium_20150105_08732, Oropetium_20150105_09005, Oropetium_20150105_09519, Oropetium_20150105_09611, Oropetium_20150105_09796, Oropetium_20150105_09959, Oropetium_20150105_10016, Oropetium_20150105_10056, Oropetium_20150105_10319, Oropetium_20150105_10320, Oropetium_20150105_10411, Oropetium_20150105_10423, Oropetium_20150105_10774, Oropetium_20150105_10821, Oropetium_20150105_11058, Oropetium_20150105_11215, Oropetium_20150105_11401, Oropetium_20150105_11423, Oropetium_20150105_11576, Oropetium_20150105_11987,
Oropetium_20150105_12069, Oropetium_20150105_12171, Oropetium_20150105_12569, Oropetium_20150105_13251, Oropetium_20150105_13350, Oropetium_20150105_14099, Oropetium_20150105_15060, Oropetium_20150105_15130, Oropetium_20150105_15342, Oropetium_20150105_15670, Oropetium_20150105_15856, Oropetium_20150105_15965, Oropetium_20150105_16103, Oropetium_20150105_16152, Oropetium_20150105_16165, Oropetium_20150105_16214, Oropetium_20150105_16542, Oropetium_20150105_17076, Oropetium_20150105_17458, Oropetium_20150105_18416, Oropetium_20150105_18644, Oropetium_20150105_18855, Oropetium_20150105_18856, Oropetium_20150105_18901, Oropetium_20150105_19446,
Oropetium_20150105_20290, Oropetium_20150105_20534, Oropetium_20150105_20704, Oropetium_20150105_21059, Oropetium_20150105_21060, Oropetium_20150105_21434, Oropetium_20150105_21759, Oropetium_20150105_22075, Oropetium_20150105_22757, Oropetium_20150105_22845, Oropetium_20150105_22869, Oropetium_20150105_23238, Oropetium_20150105_23259, Oropetium_20150105_23307, Oropetium_20150105_24042, Oropetium_20150105_24172, Oropetium_20150105_24505, Oropetium_20150105_24558, Oropetium_20150105_24595, Oropetium_20150105_25440, Oropetium_20150105_25498, Oropetium_20150105_26103, Oropetium_20150105_26117, Oropetium_20150105_26446, Oropetium_20150105_26522,
Oropetium_20150105_26559, Oropetium_20150105_26579, Oropetium_20150105_26831, Oropetium_20150105_26927, Oropetium_20150105_27524, Oropetium_20150105_27798, Oropetium_20150105_27843, Oropetium_20150105_28003, Oropetium_20150105_28201

Regulon: Oropetium_20150105_13419 targets
